Regulation of pyruvate metabolism

Organism: Rattus norvegicus
Source: Reactome R-RNO-9861718; GO: regulation of small molecule metabolic process (GO:0062012)

Inferred computationally, by protein orthology, from the curated human pathway; names of forms and residue numbers follow that pathway's proteins.

Parent pathway: Pyruvate metabolism
Sub-pathways:
- Regulation of pyruvate dehydrogenase (PDH) complex

Steps, following the curated links (steps without a link are placed after those that make their inputs):

Step 1. NEK1 phosphorylates ME1
Equation: ME1 + ATP -> p-S336-ME1 (Me1) + H+ + ADP
Location: cytosol
Catalyst: NEK1:Mg2+, protein serine/threonine kinase activity (EC 2.7.11.-)
Where:
  p-S336-ME1 (Me1): with O-phospho-L-serine at 336
  NEK1:Mg2+ = complex of Nek1, Mg2+
References, PMID: 22499340, 37585529, 33462636, 31735643
Followed by: step 2

Step 2. PGAM5 dodecamer dephosphorylates p-S336-ME1
Equation: p-S336-ME1 (Me1) + H2O -> ME1 + Pi
Location: cytosol
Catalyst: PGAM5 dodecamer [mitochondrial outer membrane], protein serine/threonine phosphatase activity (EC 3.1.3.16)
Where:
  PGAM5 dodecamer = complex of 6 PGAM5 dimer
  PGAM5 dimer = complex of 2 PGAM5
References, PMID: 31735643, 18387606, 30705304
Followed by: step 3, step 1

Step 3. ME1 tetramerizes
Equation: 4 ME1 + 4 Mg2+/Mn2+ -> ME1 tetramer
Location: cytosol
Where:
  Mg2+/Mn2+ = any of Mg2+, Mn2+
  ME1 tetramer = complex of 2 ME1 dimer
  ME1 dimer = complex of 2 ME1:Mg2+/Mn2+
  ME1:Mg2+/Mn2+ = complex of ME1, Mg2+/Mn2+
References, PMID: 7757881, 31735643
Leads on, in another pathway, to: ME1 tetramer decarboxylates MAL to PYR (in Pyruvate metabolism); ME1 tetramer decarboxylates OA to PYR (in Pyruvate metabolism)

Step 4. CTLH E3 ligase ubiquitinates LDHA
Equation: ubiquitin + LDHA -> PolyUb-LDHA (Ldha)
Location: cytosol
Catalyst: CTLH E3 ligase, ubiquitin-protein transferase activity (active unit: RMND5A/B:MAEA) (EC 6.3.2.19)
Where:
  ubiquitin = any of Uba52(1-76), Ubc(1-76), UBB(1-76), Rps27a(1-76)
  PolyUb-LDHA (Ldha): with ubiquitinylated lysine
  CTLH E3 ligase = complex of Muskelin:GID8:RANBP9:WDR26, RMND5A/B:MAEA, ARMC8:GID4
  Muskelin:GID8:RANBP9:WDR26 = complex of Wdr26, Mkln1, RANBP9, Q6YDN8
  RMND5A/B:MAEA = complex of Maea, RMND5A/B
  RMND5A/B = any of D3ZWU9, Rmnd5b
  ARMC8:GID4 = complex of ARMC8, Gid4
References, PMID: 31285494, 29911972, 34383978

Step 5. CTLH E3 ligase ubiquitinates PKM-1
Equation: ubiquitin + Pkml1 -> PolyUb-PKM-1 (Pkml1)
Location: cytosol
Catalyst: CTLH E3 ligase, ubiquitin-protein transferase activity (active unit: RMND5A/B:MAEA) (EC 6.3.2.19)
Where:
  PolyUb-PKM-1 (Pkml1): with ubiquitinylated lysine
References, PMID: 31285494, 29911972, 34383978

Genes (sub-pathways included) (34): Armc8, B5DFI9, D3ZWU9, D4A5G8, Dlat, Dld, G3V641, Gid4, Gstz1, Ldha, Maea, Me1, Mkln1, Nek1, Pdha1, Pdha2, Pdhb, Pdhx, Pdk1, Pdk2, Pdk4, Pdp1, Pdp2, Pdpr, Pgam5, Pkml1, Q6YDN8, Ranbp9, Rmnd5b, Rps27a, Uba52, Ubb, Ubc, Wdr26